Organism: Mus musculus (translated from human by orthology)
Evidence: text mining, prediction, high-throughput screens or automatic expansion of pathway diagrams; not curated as such by hand

Text-mined or predicted regulation:
- Transcription factors without a cited paper, each regulates transcription of [this gene product]: Cebpa, Ctcf, E2f1, E2f4, Egr1, Ets1 [PAZAR, DoRothEA confidence D]

Target: Tulp1
Identifier: Q9Z273
Protein name: Tubby-related protein 1